Organism: Yersinia canariae. Proteins placed by automatic annotation (unreviewed entries).

Member: phosphogluconate dehydratase (EC 4.2.1.12). Genes: edd (F0T03_07770, A0A857EXB9)
  6-phospho-D-gluconate = 2-dehydro-3-deoxy-6-phospho-D-gluconate + H2O [RHEA:17277]

Pathway: Entner-Doudoroff pathway (carbohydrate metabolism) in Yersinia canariae.
